Organism: Acidobacterium capsulatum ATCC 51196. Proteins placed by automatic annotation (unreviewed entries).

Sub-pathway: 3-deoxy-D-manno-octulosonate from D-ribulose 5-phosphate
Step 2 of 3: 3-deoxy-8-phosphooctulonate synthase (EC 2.5.1.55). Genes: kdsA (ACP_2344, C1FAE6)
  D-arabinose 5-phosphate + phosphoenolpyruvate + H2O = 3-deoxy-alpha-D-manno-2-octulosonate-8-phosphate + phosphate [RHEA:14053]

Pathway: 3-deoxy-D-manno-octulosonate biosynthesis (carbohydrate biosynthesis) in Acidobacterium capsulatum ATCC 51196.
